DTDP-L-rhamnose biosynthesis in Thermopolyspora flexuosa

Class: Carbohydrate biosynthesis. Proteins placed by automatic annotation (unreviewed entries).

Member: dTDP-4-dehydrorhamnose 3,5-epimerase (EC 5.1.3.13). Genes: FHX40_4063 (A0A543J394), FHX40_4082 (A0A543J3C8)
  dTDP-4-dehydro-6-deoxy-alpha-D-glucose = dTDP-4-dehydro-beta-L-rhamnose [RHEA:16969]
Other members. Genes: FHX40_4083 (A0A543J3B1)
